Nutrient uptake > nitrogen assimilation > systemic nitrogen signalling > signalling polypeptide (CEPD)
Arabidopsis thaliana, MapMan bin assignment (MapMan store resource 532)

Identifier: 25.1.1.3
Parent bin: Nutrient uptake > nitrogen assimilation > systemic nitrogen signalling

Genes assigned to this bin (4):
AT2G47880, AT1G06830, AT2G30540, AT3G62960
